Cysteine biosynthesis in Hydrogenobaculum sp. 3684

Genome GCF_000213785.1 (Aquificota); 1 of 8 orthologous groups present.

- CysK, Cysteine synthase (COG0031; EC 2.5.1.47): HYD3684_RS01175 (WP_015418870.1, 321 aa)
  O-acetyl-L-serine + hydrogen sulfide = L-cysteine + acetate
Not found in this genome: CysN (COG2895), MET3 (COG2046), CysC (COG0529), CysH (COG0175), CysJ (COG0369), CysI (COG0155), CysE (COG1045)
